Aminoacyl-tRNA synthetases in Bradymonas sediminis FA350

Genome GCF_003258315.1 (Other_Proteobacteria); 23 of 26 orthologous groups present.

- AlaS, Alanyl-tRNA synthetase (COG0013; EC 6.1.1.7): DN745_RS07425 (WP_111333467.1, 903 aa)
- AsnS, Aspartyl/asparaginyl-tRNA synthetase (COG0017; EC 6.1.1.22): DN745_RS06130 (WP_111333031.1, 435 aa)
- ArgS, Arginyl-tRNA synthetase (COG0018; EC 6.1.1.19): DN745_RS14310 (WP_133622025.1, 657 aa)
- AspS, Aspartyl-tRNA synthetase (COG0173; EC 6.1.1.12): DN745_RS03395 (WP_204355132.1, 583 aa)
- CysS, Cysteinyl-tRNA synthetase (COG0215; EC 6.1.1.16): DN745_RS16635 (WP_111336574.1, 514 aa)
- GatA, Asp-tRNAAsn/Glu-tRNAGln amidotransferase A subunit or related amidase (COG0154; EC 6.3.5.7): DN745_RS03610 (WP_111332270.1, 514 aa), DN745_RS04490 (WP_275426333.1, 632 aa), DN745_RS11015 (WP_111334804.1, 479 aa), DN745_RS11530 (WP_162687623.1, 468 aa)
- GatB, Asp-tRNAAsn/Glu-tRNAGln amidotransferase B subunit (COG0064): DN745_RS11010 (WP_111334802.1, 507 aa)
- GatC, Asp-tRNAAsn/Glu-tRNAGln amidotransferase C subunit (COG0721): DN745_RS11020 (WP_162687615.1, 95 aa)
- GlyS, Glycyl-tRNA synthetase beta subunit (COG0751; EC 6.1.1.14): DN745_RS16525 (WP_111336532.1, 705 aa)
- GlyQ, Glycyl-tRNA synthetase alpha subunit (COG0752; EC 6.1.1.14): DN745_RS16530 (WP_111337772.1, 302 aa)
- HisS, Histidyl-tRNA synthetase (COG0124; EC 6.1.1.21): DN745_RS02125 (WP_162687397.1, 455 aa)
- IleS, Isoleucyl-tRNA synthetase (COG0060; EC 6.1.1.5): DN745_RS18985 (WP_239497555.1, 954 aa)
- LeuS, Leucyl-tRNA synthetase (COG0495; EC 6.1.1.4): DN745_RS07105 (WP_111333357.1, 880 aa)
- LysS, Lysyl-tRNA synthetase (class I) (COG1384; EC 6.1.1.6): DN745_RS10565 (WP_111334664.1, 535 aa)
- MetG, Methionyl-tRNA synthetase (COG0143; EC 6.1.1.10): DN745_RS05335 (WP_111332798.1, 67 aa), DN745_RS05365 (WP_111332807.1, 646 aa)
- PheS, Phenylalanyl-tRNA synthetase alpha subunit (COG0016; EC 6.1.1.20): DN745_RS02865 (WP_111331991.1, 343 aa)
- PheT, Phenylalanyl-tRNA synthetase beta subunit (COG0072; EC 6.1.1.20): DN745_RS02860 (WP_111331989.1, 830 aa)
- ProS, Prolyl-tRNA synthetase (COG0442; EC 6.1.1.15): DN745_RS17955 (WP_111337086.1, 586 aa)
- SerS, Seryl-tRNA synthetase (COG0172; EC 6.1.1.11): DN745_RS07260 (WP_111333414.1, 425 aa)
- TrpS, Tryptophanyl-tRNA synthetase (COG0180; EC 6.1.1.2): DN745_RS10195 (WP_111334556.1, 328 aa)
- TyrS, Tyrosyl-tRNA synthetase (COG0162; EC 6.1.1.1): DN745_RS03890 (WP_111332364.1, 445 aa)
- ThrS, Threonyl-tRNA synthetase (COG0441; EC 6.1.1.3): DN745_RS09380 (WP_111334270.1, 608 aa)
- ValS, Valyl-tRNA synthetase (COG0525; EC 6.1.1.9): DN745_RS16560 (WP_111336544.1, 936 aa)
Not found in this genome: GRS1 (COG0423), LysU (COG1190), SepRS (COG2024)
